Galactose metabolism in Nicotiana tabacum

Class: Carbohydrate metabolism. Proteins placed by automatic annotation (unreviewed entries).

Member: UDP-glucose 4-epimerase (EC 5.1.3.2). Genes: LOC107775041 (A0A1S3YD81), LOC107782117 (A0A1S3Z206), LOC107807145 (A0A1S4BDF8), LOC107827456 (A0A1S4D9G1)
  UDP-alpha-D-glucose = UDP-alpha-D-galactose [RHEA:22168]
Other members. Genes: LOC107781172 (A0A1S3YYX0), LOC107811767 (A0A1S4BTP9)
